Nicotinate and nicotinamide metabolism - Candidatus Arsenophonus nilaparvatae HZAU 001
KEGG pathway aniv00760
Organism: Candidatus Arsenophonus nilaparvatae HZAU 001
Genes are placed on KEGG's reference pathway by orthology. The organism may not use every step.
Only part of this genome's gene assignments is listed here.
Class: Metabolism > Metabolism of cofactors and vitamins

Reactions
* Deamino-NAD+ => Nicotinate D-ribonucleotide. Deamino-NAD+ + H2O <=> AMP + Nicotinate D-ribonucleotide (R03004, EC 3.6.1.9). Catalysed by nucleoside triphosphate diphosphatase: mazG (WH390_00765).
* NAD+ => Nicotinamide D-ribonucleotide. NAD+ + H2O <=> AMP + Nicotinamide D-ribonucleotide (R00103, EC 3.6.1.9). Catalysed by nucleoside triphosphate diphosphatase: mazG.
